# Inositol phosphate metabolism - Citrobacter sedlakii
KEGG pathway csed00562
Organism: Citrobacter sedlakii (Prokaryotes > Bacteria > Enterobacteria > Citrobacter)
The steps and any description are KEGG's general ones. This genome's genes are matched to them by orthology.
Class: Metabolism > Carbohydrate metabolism

Reactions:
  1D-myo-Inositol 3-phosphate => myo-Inositol. 1D-myo-Inositol 3-phosphate + H2O <=> myo-Inositol + Orthophosphate (R01187, EC 3.1.3.25). Catalysed by myo-inositol-1(or 4)-monophosphatase: suhB (JY391_06370).
  Inositol 1-phosphate => myo-Inositol. Inositol 1-phosphate + H2O <=> myo-Inositol + Orthophosphate (R01185, EC 3.1.3.25). Catalysed by myo-inositol-1(or 4)-monophosphatase: suhB.
  myo-Inositol <=> 2,4,6/3,5-Pentahydroxycyclohexanone. myo-Inositol + NAD+ <=> 2,4,6/3,5-Pentahydroxycyclohexanone + NADH + H+ (R01183, EC 1.1.1.18). Catalysed by myo-inositol 2-dehydrogenase / D-chiro-inositol 1-dehydrogenase: iolG (JY391_05280).
  2,4,6/3,5-Pentahydroxycyclohexanone <=> 3D-3,5/4-Trihydroxycyclohexane-1,2-dione. 2,4,6/3,5-Pentahydroxycyclohexanone <=> 3D-3,5/4-Trihydroxycyclohexane-1,2-dione + H2O (R02782, EC 4.2.1.44). Catalysed by inosose dehydratase: iolE (JY391_05310).
  3D-3,5/4-Trihydroxycyclohexane-1,2-dione => 5-Deoxy-D-glucuronate. 3D-3,5/4-Trihydroxycyclohexane-1,2-dione + H2O <=> 5-Deoxy-D-glucuronate (R08603, EC 3.7.1.22). Catalysed by 3D-(3,5/4)-trihydroxycyclohexane-1,2-dione acylhydrolase (decyclizing): iolD (JY391_05275).
  5-Deoxy-D-glucuronate <=> 2-Deoxy-5-keto-D-gluconic acid (R08503, EC 5.3.1.30). Catalysed by 5-deoxy-glucuronate isomerase: iolB (JY391_05315).
  2-Deoxy-5-keto-D-gluconic acid => 2-Deoxy-5-keto-D-gluconic acid 6-phosphate. 2-Deoxy-5-keto-D-gluconic acid + ATP <=> 2-Deoxy-5-keto-D-gluconic acid 6-phosphate + ADP (R05661, EC 2.7.1.92). Catalysed by 5-dehydro-2-deoxygluconokinase: iolC (JY391_05305).
  3-Oxopropanoate => Acetyl-CoA. 3-Oxopropanoate + CoA + NAD+ <=> Acetyl-CoA + CO2 + NADH + H+ (R00705, EC 1.2.1.18, 1.2.1.27). Catalysed by malonate-semialdehyde dehydrogenase (acetylating) / methylmalonate-semialdehyde dehydrogenase: JY391_05270.
  3-Oxopropanoate => Acetyl-CoA. 3-Oxopropanoate + CoA + NADP+ <=> Acetyl-CoA + CO2 + NADPH + H+ (R00706, EC 1.2.1.18). Catalysed by malonate-semialdehyde dehydrogenase (acetylating) / methylmalonate-semialdehyde dehydrogenase: JY391_05270.
  Glycerone phosphate => D-Glyceraldehyde 3-phosphate. D-Glyceraldehyde 3-phosphate <=> Glycerone phosphate (R01015, EC 5.3.1.1). Catalysed by triosephosphate isomerase (TIM): tpiA (JY391_21460).
  myo-Inositol 4-phosphate => myo-Inositol. myo-Inositol 4-phosphate + H2O <=> myo-Inositol + Orthophosphate (R01186, EC 3.1.3.25). Catalysed by myo-inositol-1(or 4)-monophosphatase: suhB.
  1D-chiro-Inositol <=> 1-Keto-D-chiro-inositol. 1D-chiro-Inositol + NAD+ <=> 1-Keto-D-chiro-inositol + NADH + H+ (R09951, EC 1.1.1.369). Catalysed by myo-inositol 2-dehydrogenase / D-chiro-inositol 1-dehydrogenase: iolG.
